UMP biosynthesis via de novo pathway in Cystobacter ferrugineus

Class: Pyrimidine metabolism. Proteins placed by automatic annotation (unreviewed entries).

Sub-pathway: (S)-dihydroorotate from bicarbonate
Step 1 of 3: carbamoyl-phosphate synthase (glutamine-hydrolyzing) (EC 6.3.5.5); glutaminase (EC 3.5.1.2). Genes: carA (BON30_19965, A0A1L9B8E5)
  hydrogencarbonate + L-glutamine + 2 ATP + H2O = carbamoyl phosphate + L-glutamate + 2 ADP + phosphate + 2 H(+) [RHEA:18633]
  L-glutamine + H2O = L-glutamate + NH4(+) [RHEA:15889]
Step 1 of 3: carbamoyl-phosphate synthase (glutamine-hydrolyzing) (EC 6.3.5.5); carbamoyl-phosphate synthase (ammonia) (EC 6.3.4.16). Genes: carB (BON30_30425, A0A1L9B486)
  hydrogencarbonate + L-glutamine + 2 ATP + H2O = carbamoyl phosphate + L-glutamate + 2 ADP + phosphate + 2 H(+) [RHEA:18633]
  hydrogencarbonate + NH4(+) + 2 ATP = carbamoyl phosphate + 2 ADP + phosphate + 2 H(+) [RHEA:18029]
Step 2 of 3: aspartate carbamoyltransferase (EC 2.1.3.2). Genes: pyrB (BON30_19975, A0A1L9B8G2)
  carbamoyl phosphate + L-aspartate = N-carbamoyl-L-aspartate + phosphate + H(+) [RHEA:20013]
Step 3 of 3: dihydroorotase (EC 3.5.2.3). Genes: pyrC (BON30_19970, A0A1L9B8H2)
  (S)-dihydroorotate + H2O = N-carbamoyl-L-aspartate + H(+) [RHEA:24296]

Sub-pathway: orotate from (S)-dihydroorotate (quinone route)
Step 1 of 1: dihydroorotate dehydrogenase (quinone) (EC 1.3.5.2). Genes: pyrD (BON30_23150, A0A1L9B737)
  (S)-dihydroorotate + a quinone = orotate + a quinol [RHEA:30187]

Sub-pathway: UMP from orotate
Step 1 of 2: orotate phosphoribosyltransferase (EC 2.4.2.10). Genes: pyrE (BON30_15495, A0A1L9BDT6)
  orotidine 5'-phosphate + diphosphate = orotate + 5-phospho-alpha-D-ribose 1-diphosphate [RHEA:10380]
Step 2 of 2: orotidine-5'-phosphate decarboxylase (EC 4.1.1.23). Genes: pyrF (BON30_24935, A0A1L9B8B4)
  orotidine 5'-phosphate + H(+) = UMP + CO2 [RHEA:11596]
